formaldehyde oxidation II (glutathione-dependent)

Organism: Chromochloris zofingiensis
Source: CzofingiensisCyc enzyme list, placed on PMN pathways by enzyme name (computationally predicted pathway/genome database)

Reaction steps:
1. formaldehyde + glutathione => S-(hydroxymethyl)glutathione (EC 4.4.1.22; RXN-2961; spontaneous)
2. S-(hydroxymethyl)glutathione + NAD(P)+ => S-formylglutathione + NAD(P)H + H+ (EC 1.1.1.284; RXN-2962)
   enzyme: S-(hydroxymethyl)glutathione dehydrogenase, encoded by Cz07g01320
3. S-formylglutathione + H2O => H+ + formate + glutathione (EC 3.1.2.12; S-FORMYLGLUTATHIONE-HYDROLASE-RXN)
   enzyme: S-formylglutathione hydrolase, encoded by Cz04g33100

Genes (2): Cz07g01320, Cz04g33100

Identifier: PWY-1801
Synonyms: formaldehyde oxidation II (GSH-dependent)
Pathway class: Formaldehyde Oxidation
Evidence in the reference record: experimental

Summary (from the reference record of this pathway):
This pathway is required for the detoxification of formaldehyde and occurs in both bacteria and eukaryotes. Two enzymes involved in this pathway have been characterized in Arabidopsis thaliana: S-formylglutathione hydrolase [PMID 11888210] and glutathione-dependent formaldehyde dehydrogenase [PMID 8944774, 17087482].
